MapMan bin: Protein biosynthesis > organelle machinery > plastidial ribosome > small ribosomal subunit proteome > component psPSRP3
Species: Trochodendron aralioides
Database: MapMan bin assignment (PLAZA 5.0)
Identifier: 17.7.2.2.23
Parent bin: Protein biosynthesis > organelle machinery > plastidial ribosome > small ribosomal subunit proteome

Genes assigned to this bin (2):
- TAR371G0244
- TAR629G0906
